Pertussis - Apodemus sylvaticus (European woodmouse)
KEGG pathway asyl05133
Organism: Apodemus sylvaticus (European woodmouse) (Eukaryotes > Animals > Mammals > Rodents)
The steps and any description are KEGG's general ones. This genome's genes are matched to them by orthology.
Class: Human Diseases > Infectious disease: bacterial

Interactions and regulation (reference wiring, genes placed by orthology):
- ATP is linked to Rhoa/127678704 [RHOA] (relation type not given).
- Rhoa/127678704 [RHOA] indirectly activates Cfl2 group (Cfl2, Cfl1, 127668740 [CFL], 127687883 [CFL]).
- Potassium cation is linked to the complex of 127689464 [CASP1] + Nlrp3 + 127695526 [PYCARD] (relation type not given).
- The complex of 127689464 [CASP1] + Nlrp3 + 127695526 [PYCARD] activates Il1b.
- 3',5'-Cyclic AMP is linked to Mapk12 group (Mapk12, Mapk11, Mapk14, Mapk13) and Mapk1/Mapk3 (relation type not given).
- Mapk12 group activates Fos/Jun by phosphorylation.
- Mapk1/Mapk3 activates Fos/Jun by phosphorylation.
- Serping1 inhibits the complex of C1r + C1s + C1qa/C1qb/C1qc.
- The complex of C1r + C1s + C1qa/C1qb/C1qc activates the complex of C4a + C2.
- The complex of C4a + C2 indirectly activates C3 and 127685284 [C5].
- Irf1 induces expression of Il12a/Il12b.
- Irf8 induces expression of Il12a/Il12b.
- Tlr4 activates the complex of Myd88 + Tirap and Ticam2.
- Tlr4 indirectly activates Mapk1/Mapk3 and Gnai1/Gnai3/Gnai2 by phosphorylation.
- Ticam2 activates Ticam1.
- Ticam1 indirectly activates Irf3.
- Gnai1/Gnai3/Gnai2 indirectly activates Mapk12 group, Mapk8/Mapk9/Mapk10 and Mapk1/Mapk3 by phosphorylation.
- Mapk8/Mapk9/Mapk10 activates Fos/Jun by phosphorylation.
- Myd88 activates the complex of Irak1/127692783 [IRAK1] + Irak4.
- The complex of Irak1/127692783 [IRAK1] + Irak4 activates Traf6.
- Traf6 indirectly activates Mapk12 group and Mapk8/Mapk9/Mapk10 by phosphorylation.
- Traf6 indirectly activates Nfkb1/Rela.
- Nod1 indirectly activates Il1a/Il1b.
- Il1a/Il1b indirectly activates Nos2.

Genes:
- C1r (127679179): complement component 1, r subcomponent [K01330; EC 3.4.21.41]
- C1s (127679180): complement component 1, s subcomponent [K01331; EC 3.4.21.42]
- C2 (127670193): complement component 2 [K01332; EC 3.4.21.43]
- 127689464: caspase 1 [K01370; EC 3.4.22.36]
- Calml3 (127665027): (RefSeq) calmodulin-like protein 3 [K02183]
- 127665028: calmodulin-4 [K02183]
- 127674667: calmodulin-beta-like [K02183]
- Calm3 (127676286): (RefSeq) calmodulin-3 [K02183]
- Calm1 (127687034): (RefSeq) calmodulin-1 [K02183]
- Calm2 (127687689): (RefSeq) calmodulin-2 [K02183]
- Calml4 (127688935): (RefSeq) calmodulin-like protein 4 isoform X1 [K02183]
- Casp3 (127668739): caspase 3 [K02187; EC 3.4.22.56]
- Nfkb1 (127682655): nuclear factor NF-kappa-B p105 subunit [K02580]
- Tnf (127669947): tumor necrosis factor superfamily, member 2 [K03156]
- Traf6 (127685661): TNF receptor-associated factor 6 [K03175; EC 2.3.2.27]
- C1qa (127681496): complement C1q subcomponent subunit A [K03986]
- C1qb (127681493): complement C1q subcomponent subunit B [K03987]
- C1qc (127681495): complement C1q subcomponent subunit C [K03988]
- C4a (127670069): (RefSeq) complement C4-A [K03989]
- C3 (127693065): (RefSeq) complement C3 [K03990]
- 127685284: complement component 5 [K03994]
- Serping1 (127685539): (RefSeq) plasma protease C1 inhibitor [K04001]
- Mapk1 (127665757): (RefSeq) mitogen-activated protein kinase 1 [K04371; EC 2.7.11.24]
- Mapk3 (127696363): (RefSeq) mitogen-activated protein kinase 3 [K04371; EC 2.7.11.24]
- Fos (127687102): proto-oncogene protein c-fos [K04379]
- Il1a (127685904): interleukin 1 alpha [K04383]
- Cd14 (127664229): (RefSeq) monocyte differentiation antigen CD14 [K04391]
- Casp7 (127685626): caspase 7 [K04397; EC 3.4.22.60]
- Mapk8 (127690613): mitogen-activated protein kinase 8/9/10 (c-Jun N-terminal kinase) [K04440; EC 2.7.11.24]
- Mapk9 (127693530): mitogen-activated protein kinase 8/9/10 (c-Jun N-terminal kinase) [K04440; EC 2.7.11.24]
- Mapk10 (127696261): mitogen-activated protein kinase 8/9/10 (c-Jun N-terminal kinase) [K04440; EC 2.7.11.24]
- Mapk12 (127667557): p38 MAP kinase [K04441; EC 2.7.11.24]
- Mapk11 (127667558): p38 MAP kinase [K04441; EC 2.7.11.24]
- Mapk14 (127669916): p38 MAP kinase [K04441; EC 2.7.11.24]
- Mapk13 (127669983): p38 MAP kinase [K04441; EC 2.7.11.24]
- Jun (127680955): transcription factor AP-1 [K04448]
- 127678704: transforming protein RhoA-like [K04513]
- Rhoa (127688540): (RefSeq) transforming protein RhoA [K04513]
- Il1b (127685905): interleukin 1 beta [K04519]
- Gnai1 (127678282): (RefSeq) guanine nucleotide-binding protein G(i) subunit alpha-1 [K04630]
- Gnai3 (127682810): (RefSeq) guanine nucleotide-binding protein G(i) subunit alpha-3 [K04630]
- Gnai2 (127688565): (RefSeq) guanine nucleotide-binding protein G(i) subunit alpha-2 [K04630]
- Myd88 (127688410): myeloid differentiation primary response protein MyD88 [K04729]
- Irak1 (127674889): interleukin-1 receptor-associated kinase 1 [K04730; EC 2.7.11.1]
- 127692783: interleukin-1 receptor-associated kinase 1 [K04730; EC 2.7.11.1]
- Irak4 (127667473): interleukin-1 receptor-associated kinase 4 [K04733; EC 2.7.11.1]
- Rela (127692218): transcription factor p65 [K04735]
- Ly96 (127680460): lymphocyte antigen 96 [K05400]
- Tirap (127689258): toll-interleukin 1 receptor (TIR) domain-containing adaptor protein [K05403]
- Il12a (127683279): interleukin 12A [K05406]
- Ticam2 (127664212): TRIF-related adaptor molecule [K05409]
- Irf3 (127669606): interferon regulatory factor 3 [K05411]
- Il12b (127693885): interleukin 12B [K05425]
- Il23a (127670468): interleukin 23 subunit alpha [K05426]
- Il10 (127697868): interleukin 10 [K05443]
- Cxcl6 (127696070): C-X-C motif chemokine 5/6 [K05506]
- Itgb1 (127672031): (RefSeq) integrin beta-1 [K05719]
- 127668740: cofilin-1-like [K05765]
- Cfl2 (127687334): (RefSeq) cofilin-2 [K05765]
- 127687883: cofilin-1-like [K05765]
- Cfl1 (127692328): (RefSeq) cofilin-1 [K05765]
- Ticam1 (127692067): toll-like receptor adapter molecule 1 [K05842]
- Itgam (127695498): (RefSeq) integrin alpha-M [K06461]
- Itgb2 (127670200): (RefSeq) integrin beta-2 isoform X1 [K06464]
- Itga5 (127667695): (RefSeq) integrin alpha-5 [K06484]
- Nod1 (127678647): nucleotide-binding oligomerization domain-containing protein 1 [K08727]
- Irf1 (127695267): interferon regulatory factor 1 [K09444]
- 127691081: pulmonary surfactant-associated protein A [K10067]
- Irf8 (127671434): interferon regulatory factor 8 [K10155]
- Tlr4 (127680878): toll-like receptor 4 [K10160]
- 127695526: apoptosis-associated speck-like protein containing a CARD [K12799]
- Nlrp3 (127693936): NACHT, LRR and PYD domains-containing protein 3 [K12800]
- Nos2 (127693870): nitric-oxide synthase, inducible [K13241; EC 1.14.13.39]
